Pyruvate fermentation to lactate in Brachypodium distachyon

Class: Fermentation. Proteins placed by automatic annotation (unreviewed entries).

Sub-pathway: (S)-lactate from pyruvate
Step 1 of 1: L-lactate dehydrogenase (EC 1.1.1.27). Genes: LOC100846734 (I1I144)
  (S)-lactate + NAD(+) = pyruvate + NADH + H(+) [RHEA:23444]
